Tyrosine metabolism in Mycolicibacterium aubagnense
Subsystem of 319707.12 (emmamglass/ProbioticsAndWomensHealth), a genome-scale metabolic model of Mycolicibacterium aubagnense. It holds 32 reactions and 36 genes.
The model file names no subsystems; reactions are grouped by the subsystem or pathway that their identifiers have in BiGG, VMH, KEGG or MetaCyc, so a group may be only a fragment of its pathway.
Identifiers like kpl:KPaMU14_03320 are KEGG genes, often of other species, which seem to stand in for this genome's matching genes.

- Maleylpyruvate ⇌ 3-Fumarylpyruvate in the cytosol. 3-Maleylpyruvate cis-trans-isomerase (EC 5.2.1.2, 5.2.1.4), encoded by kpl:KPaMU14_03320.
- 3-Fumarylpyruvate + H2O → Pyruvate + H+ + Fumarate in the cytosol. 3-Fumarylpyruvate Fumarylhydrolase (EC 3.7.1.-, 3.7.1.20, 3.7.1.5), encoded by fal:FRAAL6170.
- L-Dopa + O2 → 4-(L-Alanin-3-yl)-2-hydroxy-cis,cis-muconate 6-semialdehyde + H+ in the cytosol. 3,4-Dihydroxy-L-Phenylalanine:Oxygen 4,5-Oxidoreductase (Recyclizing) (EC 1.13.11.-, 1.13.11.29), encoded by mtv:RVBD_0781 or mft:XA26_00320.
- 5-Carboxy-2-oxohept-3-enedioate + H+ → 2-Hydroxyhepta-2,4-dienedioate + CO2 in the cytosol. 5-Oxopent-3-ene-1,2,5-tricarboxylate carboxy-lyase (EC 4.1.1.68), encoded by sti:Sthe_2803.
- 2-Oxohept-3-enedioate ⇌ 2-Hydroxyhepta-2,4-dienedioate in the cytosol. rxn02885 (EC 5.3.2.M1, 5.3.3.-), encoded by sti:Sthe_2803.
- Dopamine + H2O + O2 → Protocatechuatealdehyde + NH3 + H2O2 in the cytosol. 4-(2-Aminoethyl)-1,2-benzenediol:oxygen (EC 1.4.3.21, 1.4.3.4, 1.4.3.6), encoded by miz:BAB75_24075 or mdx:BTO20_29515 or mft:XA26_34530.
- H2O + NAD + Protocatechuatealdehyde ⇌ NADH + 2 H+ + Homoprotocatechuate in the cytosol. 3,4-Dihydroxyphenylacetaldehyde:NAD+ oxidoreductase (EC 1.2.1.29, 1.2.1.3, 1.2.1.5), encoded by roa:Pd630_LPD05887.
- Homoprotocatechuate + S-Adenosyl-L-methionine ⇌ Homovanillate + S-Adenosyl-homocysteine + H+ in the cytosol. S-Adenosyl-L-methionine:catechol O-methyltransferase (EC 2.1.1.25, 2.1.1.6), encoded by myv:G155_17020.
- L-Adrenaline + S-Adenosyl-L-methionine ⇌ L-Metanephrine + S-Adenosyl-homocysteine + H+ in the cytosol. Adrenaline O-Methyltransferase (EC 2.1.1.6), encoded by myv:G155_17020.
- Dihydroxymandelic acid + S-Adenosyl-L-methionine ⇌ Vanillylmandelic acid + S-Adenosyl-homocysteine + H+ in the cytosol. S-Adenosyl-L-methionine:catechol O-methyltransferase (EC 2.1.1.6), encoded by myv:G155_17020.
- S-Adenosyl-L-methionine + Dopamine ⇌ 3-Methoxytyramine + S-Adenosyl-homocysteine + H+ in the cytosol. RXN6666-7 (EC 2.1.1.6), encoded by myv:G155_17020.
- S-Adenosyl-L-methionine + 3,4-Dihydroxyphenylethyleneglycol ⇌ 3-Methoxy-4-hydroxyphenylethyleneglycol + S-Adenosyl-homocysteine + H+ in the cytosol. S-Adenosyl-L-methionine:catechol O-methyltransferase (EC 2.1.1.6), encoded by myv:G155_17020.
- Arterenol + S-Adenosyl-L-methionine ⇌ L-Normetanephrine + S-Adenosyl-homocysteine + H+ in the cytosol. Noradrenaline O-Methyltransferase (EC 2.1.1.6), encoded by myv:G155_17020.
- H2O + O2 + L-Normetanephrine → 3-Methoxy-4-hydroxyphenylglycolaldehyde + NH3 + H2O2 in the cytosol. Normetanephrine Oxidase (EC 1.4.3.4), encoded by mft:XA26_34530.
- H2O + NADP + 3-Methoxy-4-hydroxyphenylglycolaldehyde ⇌ NADPH + 2 H+ + Vanillylmandelic acid in the cytosol. 3-Methoxy-4-hydroxyphenylglycolaldehyde:NADP+ oxidoreductase (EC 1.2.1.5), encoded by roa:Pd630_LPD05887.
- 3-Methoxy-4-hydroxyphenylglycolaldehyde + H2O + NAD ⇌ NADH + 2 H+ + Vanillylmandelic acid in the cytosol. 3-Methoxy-4-hydroxyphenylglycolaldehyde:NAD+ oxidoreductase (EC 1.2.1.3, 1.2.1.5), encoded by roa:Pd630_LPD05887.
- H2O + O2 + 3-Methoxytyramine → 3-Methoxy-4-hydroxyphenylacetaldehyde + NH3 + H2O2 in the cytosol. 3-Methoxytyramine:Oxygen Oxidoreductase (Deaminating) (Copper-Containing) (EC 1.4.3.4), encoded by mft:XA26_34530.
- 3-Methoxy-4-hydroxyphenylacetaldehyde + H2O + NAD ⇌ NADH + 2 H+ + Homovanillate in the cytosol. 3-Methoxy-4-hydroxyphenylacetaldehyde:NAD+ oxidoreductase (EC 1.2.1.5), encoded by roa:Pd630_LPD05887.
- H2O + NADP + 3-Methoxy-4-hydroxyphenylacetaldehyde ⇌ NADPH + 2 H+ + Homovanillate in the cytosol. 3-Methoxy-4-hydroxyphenylacetaldehyde:NADP+ oxidoreductase (EC 1.2.1.5), encoded by roa:Pd630_LPD05887.
- H2O + O2 + L-Metanephrine → H2O2 + Methanamine + 3-Methoxy-4-hydroxyphenylglycolaldehyde in the cytosol. Metanephrine Oxidase (EC 1.4.3.4), encoded by mft:XA26_34530.
- H2O + NADP + Protocatechuatealdehyde ⇌ NADPH + 2 H+ + Homoprotocatechuate in the cytosol. 3,4-Dihydroxyphenylacetaldehyde:NADP+ oxidoreductase (EC 1.2.1.5), encoded by roa:Pd630_LPD05887.
- Tyramine + H2O + O2 → 4-Hydroxyphenylacetaldehyde + NH3 + H2O2 in the cytosol. Tyramine:oxygen oxidoreductase(deaminating)(flavin-containing) (EC 1.4.3.21, 1.4.3.4, 1.4.3.6), encoded by miz:BAB75_24075 or mdx:BTO20_29515 or mft:XA26_34530.
- H2O + NADP + 4-Hydroxyphenylacetaldehyde ⇌ NADPH + 2 H+ + 4-Hydroxyphenylacetate in the cytosol. 4-Hydroxyphenylacetaldehyde:NADP+ oxidoreductase (EC 1.2.1.5), encoded by roa:Pd630_LPD05887.
- H2O + NAD + 4-Hydroxyphenylacetaldehyde ⇌ NADH + 2 H+ + 4-Hydroxyphenylacetate in the cytosol. 4-Hydroxyphenylacetaldehyde:NAD+ oxidoreductase (EC 1.2.1.29, 1.2.1.5, 1.2.1.53), encoded by roa:Pd630_LPD05887.
- NADH + H+ + 4-Hydroxyphenylacetaldehyde ⇌ Tyrosol + NAD in the cytosol. 4-Hydroxyphenylethanol:NAD+ oxidoreductase (EC 1.1.1.1, 1.1.1.90), encoded by myv:G155_09920.
- Homogentisate + O2 → 4-Maleylacetoacetate + H+ in the cytosol. Homogentisate 1,2-dioxygenase (EC 1.13.11.5), encoded by myv:G155_10135 or mdx:BTO20_12715.
- H2O + O2 + L-Adrenaline → H2O2 + Methanamine + 3,4-Dihydroxymandelaldehyde in the cytosol. Adrenaline Oxidase (EC 1.4.3.4), encoded by mft:XA26_34530.
- 3,4-Dihydroxymandelaldehyde + NADH + H+ ⇌ 3,4-Dihydroxyphenylethyleneglycol + NAD in the cytosol. 3,4-Dihydroxyphenylglycolaldehyde Reductase (EC 1.1.1.1), encoded by mdx:BTO20_03150 or laj:A0128_04240 or bul:BW21_1944 or bpe:BP0777 or bts:Btus_1061 or myo:OEM_49560 or mhas:MHAS_03650 or mye:AB431_25995 or gom:D7316_00146 or mkm:Mkms_0513 or mjl:Mjls_1690 or lpl:lp_0082 or nfa:NFA_35620 or mdx:BTO20_35350 or efa:EF0111 or mdx:BTO20_12475 or mit:OCO_26870 or msm:MSMEG_1138 or hpel:HZS54_15060 or msa:Mycsm_01089 or ret:RHE_CH00460.
- H2O + NAD + 3,4-Dihydroxymandelaldehyde ⇌ NADH + 2 H+ + Dihydroxymandelic acid in the cytosol. 3,4-Dihydroxyphenylglycolaldehyde Dehydrogenase (EC 1.2.1.3, 1.2.1.5), encoded by roa:Pd630_LPD05887.
- H2O + NADP + 3,4-Dihydroxymandelaldehyde ⇌ NADPH + 2 H+ + Dihydroxymandelic acid in the cytosol. 3,4-Dihydroxymandelaldehyde:NADP+ oxidoreductase (EC 1.2.1.5), encoded by roa:Pd630_LPD05887.
- H2O + O2 + Arterenol → NH3 + H2O2 + 3,4-Dihydroxymandelaldehyde in the cytosol. Noradrenaline Oxidase (EC 1.4.3.4), encoded by mft:XA26_34530.
- Fumarylacetoacetate + H2O → H+ + Fumarate + Acetoacetate in the cytosol. 4-Fumarylacetoacetate fumarylhydrola (EC 3.7.1.2), encoded by mdx:BTO20_12720 or bts:Btus_1635.